MapMan bin: Coenzyme metabolism > NAD/NADP biosynthesis > Preiss-Handler salvage pathway > nicotinamidase (NIC)
Species: Oryza alta
Database: MapMan bin assignment (PLAZA 5.0)
Identifier: 7.9.2.1
Parent bin: Coenzyme metabolism > NAD/NADP biosynthesis > Preiss-Handler salvage pathway

Genes assigned to this bin (4):
GWHGAZTO071062, GWHGAZTO030567, GWHGAZTO080224, GWHGAZTO019411
